A KEGG organism pathway
Organism: Onychostoma macrolepis (Eukaryotes > Animals > Fishes > Cypriniformes)
Genes are placed on KEGG's reference pathway by orthology. The organism may not use every step.

Reaction sequence 1
1. [Protein]-L-serine => (Xyl)1 (Ser)1. UDP-D-xylose + [Protein]-L-serine <=> UDP + G00154 (R05925, EC 2.4.2.26). Catalysed by protein xylosyltransferase: xylt1 (131537080), xylt2 (131537143).
2. (Xyl)1 (Ser)1 => (Gal)1 (Xyl)1 (Ser)1. UDP-D-galactose + G00154 <=> UDP + G00155 (R05926, EC 2.4.1.133). Catalysed by xylosylprotein 4-beta-galactosyltransferase: b4galt7 (131553874).
3. (Gal)1 (Xyl)1 (Ser)1 => (Gal)2 (Xyl)1 (Ser)1. UDP-D-galactose + G00155 <=> UDP + G00156 (R05927, EC 2.4.1.134). Catalysed by galactosylxylosylprotein 3-beta-galactosyltransferase: b3galt6 (131549749).
4. (Gal)2 (Xyl)1 (Ser)1 => (Gal)2 (GlcA)1 (Xyl)1 (Ser)1. UDP-D-glucuronate + G00156 <=> UDP + G00157 (R05928, EC 2.4.1.135). Catalysed by galactosylgalactosylxylosylprotein 3-beta-glucuronosyltransferase 3: b3gat3 (131544528).

Reaction sequence 2
1. (Gal)2 (GlcA)1 (Xyl)1 (Ser)1 => (Gal)2 (GlcA)1 (GlcNAc)1 (Xyl)1 (Ser)1. UDP-N-acetyl-D-glucosamine + G00157 <=> UDP + G00162 (R05930, EC 2.4.1.223). Catalysed by alpha-1,4-N-acetylglucosaminyltransferase EXTL2: extl2 (131553750); alpha-1,4-N-acetylglucosaminyltransferase EXTL3: extl3 (131527401).
2. (Gal)2 (GlcA)1 (GlcNAc)1 (Xyl)1 (Ser)1 => (Gal)2 (GlcA)2 (GlcNAc)1 (Xyl)1 (Ser)1. UDP-D-glucuronate + G00162 <=> UDP + G00163 (R05935, EC 2.4.1.225). Catalysed by glucuronyl/N-acetylglucosaminyl transferase EXT1: 131525465, ext1b (131526332), 131527582, ext1a (131521901); glucuronyl/N-acetylglucosaminyl transferase EXT2: ext2 (131544219).
3. (Gal)2 (GlcA)2 (GlcNAc)1 (Xyl)1 (Ser)1 => (Gal)2 (GlcA)2 (GlcNAc)2 (Xyl)1 (Ser)1. UDP-N-acetyl-D-glucosamine + G00163 <=> UDP + G00164 (R05936, EC 2.4.1.224). Catalysed by alpha-1,4-N-acetylglucosaminyltransferase EXTL3: extl3.

Further reactions
* G00164 + UDP-D-glucuronate <=> G00165 + UDP (R10138, EC 2.4.1.225). Catalysed by glucuronyl/N-acetylglucosaminyl transferase EXT1: 131525465, ext1b, 131527582, ext1a; glucuronyl/N-acetylglucosaminyl transferase EXT2: ext2.
* G00165 + UDP-N-acetyl-D-glucosamine <=> G13062 + UDP (R10139, EC 2.4.1.224). Catalysed by glucuronyl/N-acetylglucosaminyl transferase EXT1: 131525465, ext1b, 131527582, ext1a; glucuronyl/N-acetylglucosaminyl transferase EXT2: ext2.

Other genes on the map
* ndst1b (131529195): bifunctional heparan sulfate N-deacetylase/N-sulfotransferase 1b [K02576; EC 3.5.1.-, 2.8.2.8]
* ndst1a (131553318): LOW QUALITY PROTEIN: bifunctional heparan sulfate N-deacetylase/N-sulfotransferase 1 [K02576; EC 3.5.1.-, 2.8.2.8]
* ndst2b (131551125): bifunctional heparan sulfate N-deacetylase/N-sulfotransferase 2 [K02577; EC 3.5.1.-, 2.8.2.8]
* ndst2a (131552442): bifunctional heparan sulfate N-deacetylase/N-sulfotransferase 2 [K02577; EC 3.5.1.-, 2.8.2.8]
* ndst3 (131549081): bifunctional heparan sulfate N-deacetylase/N-sulfotransferase 4 [K02579; EC 3.5.1.-, 2.8.2.8]
* glcea (131534070): glucuronic acid epimerase a isoform X1 [K01793; EC 5.1.3.17]
* glceb (131544352): LOW QUALITY PROTEIN: D-glucuronyl C5-epimerase B [K01793; EC 5.1.3.17]
* hs2st1a (131523029): heparan sulfate 2-O-sulfotransferase 1 [K02513; EC 2.8.2.-]
* hs2st1b (131542427): heparan sulfate 2-O-sulfotransferase 1 isoform X1 [K02513; EC 2.8.2.-]
* hs6st1b (131533456): heparan-sulfate 6-O-sulfotransferase 1-B [K02514; EC 2.8.2.-]
* hs6st1a (131552654): heparan-sulfate 6-O-sulfotransferase 1-A [K02514; EC 2.8.2.-]
* hs6st2 (131553351): heparan-sulfate 6-O-sulfotransferase 2 isoform X1 [K08102; EC 2.8.2.-]
* hs6st3a (131541809): heparan-sulfate 6-O-sulfotransferase 3-B [K08103; EC 2.8.2.-]
* hs6st3b (131546439): heparan-sulfate 6-O-sulfotransferase 3-B [K08103; EC 2.8.2.-]
* hs3st1l1 (131552301): heparan sulfate (glucosamine) 3-O-sulfotransferase 1-like1 [K01024; EC 2.8.2.23]
* hs3st1 (131553438): heparan sulfate glucosamine 3-O-sulfotransferase 1 [K01024; EC 2.8.2.23]
* hs3st1l2 (131540293): heparan sulfate (glucosamine) 3-O-sulfotransferase 1-like 2 [K01024; EC 2.8.2.23]
* hs3st2 (131537315): heparan sulfate glucosamine 3-O-sulfotransferase 2 [K07808; EC 2.8.2.29]
* hs3st3b1a (131533682): heparan sulfate glucosamine 3-O-sulfotransferase 3B1a [K07809; EC 2.8.2.30]
* hs3st3l (131551116): heparan sulfate (glucosamine) 3-O-sulfotransferase 3-like [K07809; EC 2.8.2.30]
* hs3st3b1b (131551410): heparan sulfate glucosamine 3-O-sulfotransferase 3B1b [K07809; EC 2.8.2.30]
* si:ch211-216b21.2 (131551411): heparan sulfate glucosamine 3-O-sulfotransferase 3A1 [K07809; EC 2.8.2.30]
* 131527663: heparan sulfate glucosamine 3-O-sulfotransferase 5-like [K08104; EC 2.8.2.23]

Compounds on the reference map, across all species
Acetate; 3'-Phosphoadenylyl sulfate; Adenosine 3',5'-bisphosphate; [Protein]-L-serine; (Xyl)1 (Ser)1; (Gal)1 (Xyl)1 (Ser)1; (Gal)2 (Xyl)1 (Ser)1; (Gal)2 (GlcA)1 (Xyl)1 (Ser)1; (Gal)2 (GlcA)1 (GlcNAc)1 (Xyl)1 (Ser)1; (Gal)2 (GlcA)2 (GlcNAc)1 (Xyl)1 (Ser)1; (Gal)2 (GlcA)2 (GlcNAc)2 (Xyl)1 (Ser)1

This pathway is Glycosaminoglycan biosynthesis - heparan sulfate / heparin - Onychostoma macrolepis.
KEGG pathway omc00534
Class: Metabolism > Glycan biosynthesis and metabolism

Heparan sulfate (HS) and heparin (Hep) are glycosaminoglycans with repeating disaccharide units that consist of alternating residues of alpha-D-glucosamine (GlcN) and uronic acid, the latter being either beta-D-glucuronic acid (GlcA) or alpha-L-iduronic acid (IdoA). In these sugar residues, sulfation modification may be performed at various positions. Structural studies show that Hep possesses a higher degree of sulfation than HS. The biosynthesis of HS/Hep occurs with the addition of the first GlcNAc residue by EXTL3 glycosyltransferase after completion of tetrasaccharide linkage region attached to serine residue of a core protein. The chain polymeraization is then catalyzed by EXT1 and EXT2 transferases. As the chain polymerizes, HS/Hep undergoes a series of modification reactions including N-deacetylation, N-sulfation, epimerization, and subsequently O-sulfation. As final products of biosynthesis, HS is present in the form of hepran sulfate proteoglycan (HSPG) whereas Hep exists as a sugar chain without a core protein. The proteoglycan families with HS, as well as CS (chondroitin sulfate), DS (dermatan sulfate), and KS (keratan sulfate), are composed of two main types depending on the subcellular locations: cell membrane and extracellular matrix. HS/Hep has been shown to bind to a variety of molecules, such as growth factors, chemokines, morphogens, and extracellular matrix components.

Modules complete in this genome
* Glycosaminoglycan biosynthesis, linkage tetrasaccharide (M00057)
* Glycosaminoglycan biosynthesis, heparan sulfate backbone (M00059)

Related pathways
* Glycosaminoglycan degradation
